One subsystem of EMBL GEMs Cecembia lonarensis LW9, a genome-scale metabolic model of Cecembia lonarensis LW9: 11 reactions and 10 genes.
The model file names no subsystems; reactions are grouped by the subsystem or pathway that their identifiers have in BiGG, VMH, KEGG or MetaCyc, so a group may be only a fragment of its pathway.

1. 2-dehydro-3-deoxy-phosphogluconate aldolase, EC 4.1.2.55
   2-Dehydro-3-deoxy-D-gluconate 6-phosphate -> Glyceraldehyde 3-phosphate + Pyruvate  (cytosol)
   Genes: WP_009183541.1

2. Transaldolase, EC 2.2.1.2
   Glyceraldehyde 3-phosphate + Sedoheptulose 7-phosphate <-> D-Erythrose 4-phosphate + D-Fructose 6-phosphate  (cytosol)
   Genes: WP_009183778.1

3. Sedoheptulose 1,7-bisphosphate D-glyceraldehyde-3-phosphate-lyase, EC 4.1.2.13
   Sedoheptulose 1,7-bisphosphate <-> Dihydroxyacetone phosphate + D-Erythrose 4-phosphate  (cytosol)
   Genes: WP_009184111.1

4. Transketolase, EC 2.2.1.1
   D-Erythrose 4-phosphate + D-Xylulose 5-phosphate <-> D-Fructose 6-phosphate + Glyceraldehyde 3-phosphate  (cytosol)
   Genes: WP_009184089.1 and WP_009184090.1

5. Transketolase, EC 2.2.1.1
   Alpha-D-Ribose 5-phosphate + D-Xylulose 5-phosphate <-> Glyceraldehyde 3-phosphate + Sedoheptulose 7-phosphate  (cytosol)
   Genes: WP_009184089.1 and WP_009184090.1

6. Phosphofructokinase (s7p), EC 2.7.1.11
   ATP + Sedoheptulose 7-phosphate -> ADP + H+ + Sedoheptulose 1,7-bisphosphate  (cytosol)
   Genes: WP_009183112.1

7. Glucose 6-phosphate dehydrogenase, EC 1.1.1.49
   D-Glucose 6-phosphate + NADP+ <-> 6-phospho-D-glucono-1,5-lactone + H+ + NADPH  (cytosol)

8. 6-phosphogluconolactonase, EC 3.1.1.31
   6-phospho-D-glucono-1,5-lactone + H2O -> 6-Phospho-D-gluconate + H+  (cytosol)
   Genes: WP_009186544.1

9. Phosphogluconate dehydrogenase, EC 1.1.1.44
   6-Phospho-D-gluconate + NADP+ -> CO2 + NADPH + D-Ribulose 5-phosphate  (cytosol)
   Genes: WP_009185345.1

10. Ribulose 5-phosphate 3-epimerase, EC 5.1.3.1
   D-Ribulose 5-phosphate <-> D-Xylulose 5-phosphate  (cytosol)
   Genes: WP_009185004.1

11. Ribose-5-phosphate isomerase, EC 5.3.1.6
   Alpha-D-Ribose 5-phosphate <-> D-Ribulose 5-phosphate  (cytosol)
   Genes: WP_009185304.1

Genes: WP_009183541.1, WP_009184111.1, WP_009185345.1, WP_009183112.1, WP_009186544.1, WP_009185004.1, WP_009185304.1, WP_009183778.1, WP_009184089.1, WP_009184090.1

Subsystem: Pentose phosphate pathway